Streptomycin biosynthesis - Rhodoferax ferrireducens
KEGG pathway rfr00521
Organism: Rhodoferax ferrireducens (Prokaryotes > Bacteria > Betaproteobacteria > Rhodoferax)
Genes are placed on KEGG's reference pathway by orthology. The organism may not use every step.
Class: Metabolism > Biosynthesis of other secondary metabolites

dTDP-L-Rha biosynthesis, Glc-1P => dTDP-L-Rha (module M00793, complete in this genome):
1. D-Glucose 1-phosphate => dTDP-glucose. dTTP + D-Glucose 1-phosphate <=> Diphosphate + dTDP-glucose (R02328, EC 2.7.7.24). Catalysed by glucose-1-phosphate thymidylyltransferase: Rfer_2677.
2. dTDP-glucose => dTDP-4-oxo-6-deoxy-D-glucose. dTDP-glucose <=> dTDP-4-oxo-6-deoxy-D-glucose + H2O (R06513, EC 4.2.1.46). Catalysed by dTDP-glucose 4,6-dehydratase: Rfer_0715.
3. dTDP-4-oxo-6-deoxy-D-glucose <=> dTDP-4-dehydro-beta-L-rhamnose (R06514, EC 5.1.3.13). Catalysed by dTDP-4-dehydrorhamnose 3,5-epimerase: Rfer_2678, Rfer_1252.
4. dTDP-4-dehydro-beta-L-rhamnose => dTDP-L-rhamnose. dTDP-L-rhamnose + NADP+ <=> dTDP-4-dehydro-beta-L-rhamnose + NADPH + H+ (R02777, EC 1.1.1.133). Catalysed by dTDP-4-dehydrorhamnose reductase: Rfer_0714.

Further reactions:
- D-Glucose 1-phosphate <=> D-Glucose 6-phosphate (R08639, EC 5.4.2.2). Catalysed by phosphoglucomutase: Rfer_1145.
- 1D-myo-Inositol 3-phosphate => myo-Inositol. 1D-myo-Inositol 3-phosphate + H2O <=> myo-Inositol + Orthophosphate (R01187, EC 3.1.3.25). Catalysed by myo-inositol-1(or 4)-monophosphatase: Rfer_2892.
- D-Glucose => D-Glucose 6-phosphate. ATP + D-Glucose <=> ADP + D-Glucose 6-phosphate (R00299, EC 2.7.1.2). Catalysed by glucokinase: Rfer_1121.

Modules complete in this genome:
- dTDP-L-Rha biosynthesis, Glc-1P => dTDP-L-Rha (M00793)
